Organism: Phaeovulum vinaykumarii. Proteins placed by automatic annotation (unreviewed entries).

Member: acyl phosphate:glycerol-3-phosphate acyltransferase (EC 2.3.1.275). Genes: plsY (SAMN05421795_104180, A0A1N7LVV8)
  an acyl phosphate + sn-glycerol 3-phosphate = a 1-acyl-sn-glycero-3-phosphate + phosphate [RHEA:34075]
Member: phosphate acyltransferase (EC 2.3.1.274). Genes: plsX (SAMN05421795_101226, A0A1N7JPZ8)
  a fatty acyl-[ACP] + phosphate = an acyl phosphate + holo-[ACP] [RHEA:42292]

Pathway: phospholipid metabolism (lipid metabolism) in Phaeovulum vinaykumarii.
